Pathway: Streptomycin biosynthesis - Corynebacterium kefirresidentii
KEGG pathway ckf00521
Organism: Corynebacterium kefirresidentii (Prokaryotes > Bacteria > Actinomycetota > Corynebacterium)
Genes are placed on KEGG's reference pathway by orthology. The organism may not use every step.
Class: Metabolism > Biosynthesis of other secondary metabolites

Streptomycin is an aminocyclitol-aminoglycoside antibiotic produced by Streptomyces griseus. Streptomycin consists of aminocyclitol (streptidine), 6-deoxyhexose (streptose), and N-methyl-L-glucosamine moieties, which are formed by independent biosynthetic pathways. All of the moieties are derived from D-glucose. The streptidine moiety is synthesized via myo-inositol, which is then oxidized at C-1 and transaminated to give scyllo-inosamine. After phosphorylation, the compound is transamidinated by arginine. The same procedure is repeated at the C-3 position. The streptose moiety is made from D-glucose via a dTDP-glucose pathway. The exact biosynthetic route for the N-methyl-L-glucosamine moiety is unknown, though the biosynthetic gene cluster have been proposed.

## dTDP-L-Rha biosynthesis, Glc-1P => dTDP-L-Rha (module M00793, complete in this genome)
Step 1: D-Glucose 1-phosphate => dTDP-glucose. dTTP + D-Glucose 1-phosphate <=> Diphosphate + dTDP-glucose (R02328, EC 2.7.7.24). Catalysed by glucose-1-phosphate thymidylyltransferase: rfbA (I6I12_11550).
Step 2: dTDP-glucose => dTDP-4-oxo-6-deoxy-D-glucose. dTDP-glucose <=> dTDP-4-oxo-6-deoxy-D-glucose + H2O (R06513, EC 4.2.1.46). Catalysed by dTDP-glucose 4,6-dehydratase: rfbB (I6I12_11540).
Step 3: dTDP-4-oxo-6-deoxy-D-glucose <=> dTDP-4-dehydro-beta-L-rhamnose (R06514, EC 5.1.3.13). Catalysed by dTDP-4-dehydrorhamnose 3,5-epimerase/reductase: I6I12_11545.
Step 4: dTDP-4-dehydro-beta-L-rhamnose => dTDP-L-rhamnose. dTDP-L-rhamnose + NADP+ <=> dTDP-4-dehydro-beta-L-rhamnose + NADPH + H+ (R02777, EC 1.1.1.133). Catalysed by dTDP-4-dehydrorhamnose 3,5-epimerase/reductase: I6I12_11545.

## Further reactions
D-Glucose 1-phosphate <=> D-Glucose 6-phosphate (R08639, EC 5.4.2.2). Catalysed by phosphoglucomutase: I6I12_03035.
D-Glucose 6-phosphate <=> 1D-myo-Inositol 3-phosphate (R07324, EC 5.5.1.4). Catalysed by myo-inositol-1-phosphate synthase: I6I12_01425.
1D-myo-Inositol 3-phosphate => myo-Inositol. 1D-myo-Inositol 3-phosphate + H2O <=> myo-Inositol + Orthophosphate (R01187, EC 3.1.3.25). Catalysed by myo-inositol-1(or 4)-monophosphatase: I6I12_04965, I6I12_05915.
D-Glucose => D-Glucose 6-phosphate. ATP + D-Glucose <=> ADP + D-Glucose 6-phosphate (R00299, EC 2.7.1.2). Catalysed by glucokinase: I6I12_04610.

## Modules complete in this genome
dTDP-L-Rha biosynthesis, Glc-1P => dTDP-L-Rha (M00793)
